Adenosylcobalamin biosynthesis in Flavobacterium rivulicola

Class: Cofactor biosynthesis. Proteins placed by automatic annotation (unreviewed entries).

Sub-pathway: adenosylcobalamin from cob(II)yrinate a,c-diamide
Step 2 of 7: corrinoid adenosyltransferase (EC 2.5.1.17). Genes: HKT18_08290 (A0A7Y3R941)
  2 cob(II)yrinate a,c diamide + reduced [electron-transfer flavoprotein] + 2 ATP = 2 adenosylcob(III)yrinate a,c-diamide + 2 triphosphate + oxidized [electron-transfer flavoprotein] + 3 H(+) [RHEA:11528]
  2 cob(II)alamin + reduced [electron-transfer flavoprotein] + 2 ATP = 2 adenosylcob(III)alamin + 2 triphosphate + oxidized [electron-transfer flavoprotein] + 3 H(+) [RHEA:28671]
